One subsystem of Gut microbiome atlas model msp_1648, a genome-scale metabolic model of Peptoniphilus senegalensis (metagenomic species pangenome msp_1648): 9 reactions.
The model file names no subsystems; reactions are grouped by the subsystem or pathway that their identifiers have in BiGG, VMH, KEGG or MetaCyc, so a group may be only a fragment of its pathway.

- CoA + Acetoacetyl-CoA => 2 Acetyl-CoA in the cytosol. Acetyl-CoA:acetyl-CoA C-acetyltransferase (EC 2.3.1.16, 2.3.1.9), no gene assigned.
- FADH2 + (2E)-Hexadecenoyl-CoA => FAD + Palmitoyl-CoA in the cytosol. Palmitoyl-CoA:oxygen 2-oxidoreductase (EC 1.3.3.6, 1.3.99.3, 1.3.99.13, 1.3.99.-), no gene assigned.
- (S)-3-Hydroxybutyryl-CoA <=> H2O + Crotonyl-CoA in the cytosol. (S)-3-Hydroxybutanoyl-CoA hydro-lyase (EC 4.2.1.17), no gene assigned.
- Crotonyl-CoA + FADH2 => FAD + Butyryl-CoA in the cytosol. Butanoyl-CoA:oxygen 2-oxidoreductase (EC 1.3.3.6, 1.3.99.2, 1.3.99.3, 1.3.99.-), no gene assigned.
- FADH2 + (2E)-Octenoyl-CoA => FAD + Octanoyl-CoA in the cytosol. Octanoyl-CoA:oxygen 2-oxidoreductase (EC 1.3.3.6, 1.3.99.3, 1.3.99.13, 1.3.99.-), no gene assigned.
- FADH2 + (2E)-Dodecenoyl-CoA => FAD + Lauroyl-CoA in the cytosol. Lauroyl-CoA:(acceptor) 2,3-oxidoreductase (EC 1.3.3.6, 1.3.99.3, 1.3.99.13, 1.3.99.-), no gene assigned.
- FADH2 + (2E)-Tetradecenoyl-CoA => FAD + Myristoyl-CoA in the cytosol. Tetradecanoyl-CoA:(acceptor) 2,3-oxidoreductase (EC 1.3.3.6, 1.3.99.3, 1.3.99.13, 1.3.99.-), no gene assigned.
- FADH2 + (2E)-Hexenoyl-CoA => FAD + Hexanoyl-CoA in the cytosol. Hexanoyl-CoA:(acceptor) 2,3-oxidoreductase (EC 1.3.3.6, 1.3.99.2, 1.3.99.3, 1.3.99.13, 1.3.99.-), no gene assigned.
- FADH2 + (2E)-Decenoyl-CoA => FAD + Decanoyl-CoA in the cytosol. Decanoyl-CoA:(acceptor) 2,3-oxidoreductase (EC 1.3.3.6, 1.3.99.3, 1.3.99.13, 1.3.99.-), no gene assigned.

Subsystem: Fatty Acid Degradation